Organism: Mus musculus (translated from human by orthology)

Regulation collected from pathway and interaction resources:
Phosphorylation at Ser347 by Aurka [HPRD, KEA, NCI-PID, PhosphoSite, RLIMS-P, SIGNOR, Sparser, phosphoELM; PMID 14602875, 16172205, 15687499, 17060449, 17545617, 20566684, 22294613, 23861900, 23918938, 25596274, 26090906, 26134678, 31823729, 33280275]

Target: Tacc3
Identifier: Q9JJ11
Protein name: Transforming acidic coiled-coil-containing protein 3